Methylglyoxal degradation in Brenneria alni

Class: Secondary metabolite metabolism. Proteins placed by automatic annotation (unreviewed entries).

Sub-pathway: (R)-lactate from methylglyoxal
Step 1 of 2: lactoylglutathione lyase (EC 4.4.1.5). Genes: BIY29_13955 (A0A421DLK2)
  (R)-S-lactoylglutathione = methylglyoxal + glutathione [RHEA:19069]
Step 2 of 2: hydroxyacylglutathione hydrolase (EC 3.1.2.6). Genes: gloB (BIY29_12980, A0A421DLZ5)
  an S-(2-hydroxyacyl)glutathione + H2O = a 2-hydroxy carboxylate + glutathione + H(+) [RHEA:21864]
